A KEGG organism pathway
Organism: Tinamus guttatus (white-throated tinamou) (Eukaryotes > Animals > Birds > Palaeognathae)
Derived from the reference map by orthology, which does not show that the pathway is active here.

Reaction sequence 1
(1) Uracil <=> 5,6-Dihydrouracil. 5,6-Dihydrouracil + NADP+ <=> Uracil + NADPH + H+ (R00978, EC 1.3.1.2). Catalysed by dihydropyrimidine dehydrogenase (NADP+): DPYD (104577998), DPYD (104573512).
(2) 5,6-Dihydrouracil <=> 3-Ureidopropionate. 5,6-Dihydrouracil + H2O <=> 3-Ureidopropionate (R02269, EC 3.5.2.2). Catalysed by dihydropyrimidinase: DPYS (104576666).
(3) 3-Ureidopropionate => beta-Alanine. 3-Ureidopropionate + H2O <=> beta-Alanine + CO2 + Ammonia (R00905, EC 3.5.1.6). Catalysed by beta-ureidopropionase: UPB1 (104570429).
(4) New starting compound: Thymine <=> (R)-5,6-Dihydrothymine. (R)-5,6-Dihydrothymine + NADP+ <=> Thymine + NADPH + H+ (R01415, EC 1.3.1.2). Catalysed by dihydropyrimidine dehydrogenase (NADP+): DPYD.
(5) (R)-5,6-Dihydrothymine <=> (R)-3-Ureidoisobutyrate. (R)-5,6-Dihydrothymine + H2O <=> (R)-3-Ureidoisobutyrate (R03055, EC 3.5.2.2). Catalysed by dihydropyrimidinase: DPYS.
(6) (R)-3-Ureidoisobutyrate => (R)-3-Amino-2-methylpropanoate. (R)-3-Ureidoisobutyrate + H2O <=> (R)-3-Amino-2-methylpropanoate + CO2 + Ammonia (R04666, EC 3.5.1.6). Catalysed by beta-ureidopropionase: UPB1.

Reaction sequence 2
(1) UDP => dUDP. dUDP + Thioredoxin disulfide + H2O <=> Thioredoxin + UDP (R02018, EC 1.17.4.1). Catalysed by ribonucleoside-diphosphate reductase subunit M1: RRM1 (104575426); ribonucleoside-diphosphate reductase subunit M2: RRM2B (104575552), RRM2 (104576534).
(2) dUDP <=> dUTP. ATP + dUDP <=> ADP + dUTP (R02331, EC 2.7.4.6). Catalysed by nucleoside-diphosphate kinase: NME6 (104571161), NME3 (104567112), NME4 (104577894), 104570133, NME7 (104574956); adenylate/nucleoside-diphosphate kinase: AK9 (104577319).
(3) dUTP => dUMP. dUTP + H2O <=> dUMP + Diphosphate (R02100, EC 3.6.1.23). Catalysed by dUTP diphosphatase: DUT (104575113).
(4) dUMP => dTMP. dUMP + 5,10-Methylenetetrahydrofolate <=> Dihydrofolate + dTMP (R02101, EC 2.1.1.45). Catalysed by thymidylate synthase: TYMS (104570582).
(5) dTMP => dTDP. ATP + dTMP <=> ADP + dTDP (R02094, EC 2.7.4.9). Catalysed by dTMP kinase: DTYMK (104577275).
(6) dTDP <=> dTTP. ATP + dTDP <=> ADP + dTTP (R02093, EC 2.7.4.6). Catalysed by nucleoside-diphosphate kinase: NME6, NME3, NME4, 104570133, NME7; adenylate/nucleoside-diphosphate kinase: AK9.

Reaction sequence 3
(1) UMP <=> UDP. ATP + UMP <=> ADP + UDP (R00158, EC 2.7.4.14). Catalysed by UMP-CMP kinase: CMPK1 (104566084); UMP-CMP kinase 2, mitochondrial: CMPK2 (104576009).
(2) UDP <=> UTP. ATP + UDP <=> ADP + UTP (R00156, EC 2.7.4.6). Catalysed by nucleoside-diphosphate kinase: NME6, NME3, NME4, 104570133, NME7; adenylate/nucleoside-diphosphate kinase: AK9.
(3) UTP => CTP. ATP + UTP + Ammonia <=> ADP + Orthophosphate + CTP (R00571, EC 6.3.4.2). Catalysed by CTP synthase: CTPS2 (104572083), CTPS1 (104577337). Alternatively: ATP + UTP + L-Glutamine + H2O <=> ADP + Orthophosphate + CTP + L-Glutamate (R00573, EC 6.3.4.2). Catalysed by CTP synthase: CTPS2, CTPS1.
(4) CTP <=> CDP. ATP + CDP <=> ADP + CTP (R00570, EC 2.7.4.6). Catalysed by nucleoside-diphosphate kinase: NME6, NME3, NME4, 104570133, NME7; adenylate/nucleoside-diphosphate kinase: AK9.

Reaction sequence 4
(1) ADP => dADP. dADP + Thioredoxin disulfide + H2O <=> Thioredoxin + ADP (R02017, EC 1.17.4.1). Catalysed by ribonucleoside-diphosphate reductase subunit M1: RRM1; ribonucleoside-diphosphate reductase subunit M2: RRM2B, RRM2.
(2) dADP => dATP. ATP + dADP <=> ADP + dATP (R01137, EC 2.7.4.6). Catalysed by nucleoside-diphosphate kinase: NME6, NME3, NME4, 104570133, NME7; adenylate/nucleoside-diphosphate kinase: AK9.
(3) New starting compound: GDP => dGDP. dGDP + Thioredoxin disulfide + H2O <=> GDP + Thioredoxin (R02019, EC 1.17.4.1). Catalysed by ribonucleoside-diphosphate reductase subunit M1: RRM1; ribonucleoside-diphosphate reductase subunit M2: RRM2B, RRM2.
(4) dGDP => dGTP. ATP + dGDP <=> ADP + dGTP (R01857, EC 2.7.4.6). Catalysed by nucleoside-diphosphate kinase: NME6, NME3, NME4, 104570133, NME7; adenylate/nucleoside-diphosphate kinase: AK9.
(5) New starting compound: CDP => dCDP. dCDP + Thioredoxin disulfide + H2O <=> Thioredoxin + CDP (R02024, EC 1.17.4.1). Catalysed by ribonucleoside-diphosphate reductase subunit M1: RRM1; ribonucleoside-diphosphate reductase subunit M2: RRM2B, RRM2.
(6) dCDP <=> dCTP. ATP + dCDP <=> ADP + dCTP (R02326, EC 2.7.4.6). Catalysed by nucleoside-diphosphate kinase: NME6, NME3, NME4, 104570133, NME7; adenylate/nucleoside-diphosphate kinase: AK9.
(7) New starting compound: UDP => dUDP. Reaction R02018 (RRM1, RRM2B, RRM2), as in step 1 of reaction sequence 2.
(8) dUDP <=> dUTP. Reaction R02331 (NME6, NME3, NME4, 104570133, NME7, AK9), as in step 2 of reaction sequence 2.

Further reactions
- Orotate + 5-Phospho-alpha-D-ribose 1-diphosphate <=> Orotidine 5'-phosphate. Orotidine 5'-phosphate + Diphosphate <=> Orotate + 5-Phospho-alpha-D-ribose 1-diphosphate (R01870, EC 2.4.2.10). Catalysed by uridine monophosphate synthetase: UMPS (104567313).
- Orotidine 5'-phosphate => UMP. Orotidine 5'-phosphate <=> UMP + CO2 (R00965, EC 4.1.1.23). Catalysed by uridine monophosphate synthetase: UMPS.
- UMP => Uridine. UMP + H2O <=> Uridine + Orthophosphate (R00963, EC 3.1.3.5). Catalysed by 5'-nucleotidase: 104570703, NT5C2 (104577476), NT5C1B (104567842), NT5C (104569163), NT5C1A (104578797), NT5M (104580149); 5'-nucleotidase: NT5E (104571723).
- Uridine => UMP. ATP + Uridine <=> ADP + UMP (R00964, EC 2.7.1.48). Catalysed by uridine kinase: UCK1 (104566168), UCKL1 (104573623), UCK2 (104578435).
- Uracil <=> Pseudouridine 5'-phosphate. Uracil + D-Ribose 5-phosphate <=> Pseudouridine 5'-phosphate + H2O (R01055, EC 4.2.1.70). Catalysed by pseudouridylate synthase / pseudouridine kinase: 104574606.
- Uridine => UMP. UTP + Uridine <=> UDP + UMP (R00967). Catalysed by uridine kinase: UCK1, UCKL1, UCK2.
- Uridine => UMP. GTP + Uridine <=> GDP + UMP (R00968, EC 2.7.1.48). Catalysed by uridine kinase: UCK1, UCKL1, UCK2.
- Uridine => UMP. ITP + Uridine <=> IDP + UMP (R00970). Catalysed by uridine kinase: UCK1, UCKL1, UCK2.
- Uridine <=> Uracil. Uridine + Orthophosphate <=> Uracil + alpha-D-Ribose 1-phosphate (R01876, EC 2.4.2.3). Catalysed by uridine phosphorylase: UPP1 (104578935).
- Uridine => UMP. dGTP + Uridine <=> dGDP + UMP (R01880). Catalysed by uridine kinase: UCK1, UCKL1, UCK2.
- Uridine => UMP. dTTP + Uridine <=> dTDP + UMP (R02097). Catalysed by uridine kinase: UCK1, UCKL1, UCK2.
- Uridine => UMP. dCTP + Uridine <=> dCDP + UMP (R02327). Catalysed by uridine kinase: UCK1, UCKL1, UCK2.
- Uridine => UMP. dUTP + Uridine <=> dUDP + UMP (R02332). Catalysed by uridine kinase: UCK1, UCKL1, UCK2.
- UDP => UMP. UDP + H2O <=> UMP + Orthophosphate (R00155, EC 3.6.1.5, 3.6.1.6). Catalysed by apyrase: ENTPD1 (104566334), ENTPD3 (104567463), ENTPD8 (104573524), 104573547, 104573548; ectonucleoside triphosphate diphosphohydrolase 5/6: ENTPD5 (104579807); ectonucleoside triphosphate diphosphohydrolase 4: ENTPD4 (104580100).
- dUMP => dUDP. ATP + dUMP <=> ADP + dUDP (R02098, EC 2.7.4.9). Catalysed by dTMP kinase: DTYMK.
- dUMP => Deoxyuridine. dUMP + H2O <=> Deoxyuridine + Orthophosphate (R02102, EC 3.1.3.5, 3.1.3.89). Catalysed by 5'-nucleotidase: 104570703, NT5C2, NT5C1B, NT5C, NT5C1A, NT5M; 5'-deoxynucleotidase: HDDC2 (104572728); 5'-nucleotidase: NT5E.
- Deoxyuridine => dUMP. ATP + Deoxyuridine <=> ADP + dUMP (R02099, EC 2.7.1.21). Catalysed by thymidine kinase: TK2 (104577404), TK1 (104568171).
- Deoxyuridine <=> Uracil. Deoxyuridine + Orthophosphate <=> Uracil + 2-Deoxy-D-ribose 1-phosphate (R02484, EC 2.4.2.3). Catalysed by uridine phosphorylase: UPP1.
- dTMP => Thymidine. dTMP + H2O <=> Thymidine + Orthophosphate (R01569, EC 3.1.3.5, 3.1.3.89). Catalysed by 5'-nucleotidase: 104570703, NT5C2, NT5C1B, NT5C, NT5C1A, NT5M; 5'-deoxynucleotidase: HDDC2; 5'-nucleotidase: NT5E.
- Thymidine => dTMP. ATP + Thymidine <=> ADP + dTMP (R01567, EC 2.7.1.21). Catalysed by thymidine kinase: TK2, TK1.
- dTDP => dTMP. dTDP + H2O <=> dTMP + Orthophosphate (R02092, EC 3.6.1.5). Catalysed by apyrase: ENTPD1, ENTPD3, ENTPD8, 104573547, 104573548.
- dTTP => dTDP. dTTP + H2O <=> dTDP + Orthophosphate (R02095, EC 3.6.1.5). Catalysed by apyrase: ENTPD1, ENTPD3, ENTPD8, 104573547, 104573548.
- dTTP => dTMP. dTTP + H2O <=> dTMP + Diphosphate (R11323, EC 3.6.1.9, 3.6.1.-). Catalysed by ectonucleotide pyrophosphatase/phosphodiesterase family member 1/3: ENPP3 (104577646), ENPP1 (104577657); putative bifunctional nucleoside triphosphate pyrophosphatase / methyltransferase: ASMTL (104570665).
- UTP => UDP. UTP + H2O <=> UDP + Orthophosphate (R00159, EC 3.6.1.5). Catalysed by apyrase: ENTPD1, ENTPD3, ENTPD8, 104573547, 104573548.
- UTP => UMP. UTP + H2O <=> UMP + Diphosphate (R00662, EC 3.6.1.9, 3.6.1.-). Catalysed by ectonucleotide pyrophosphatase/phosphodiesterase family member 1/3: ENPP3, ENPP1; putative bifunctional nucleoside triphosphate pyrophosphatase / methyltransferase: ASMTL.
- CTP => CMP. CTP + H2O <=> CMP + Diphosphate (R00515, EC 3.6.1.9, 3.6.1.-). Catalysed by ectonucleotide pyrophosphatase/phosphodiesterase family member 1/3: ENPP3, ENPP1; putative bifunctional nucleoside triphosphate pyrophosphatase / methyltransferase: ASMTL.
- Cytidine => CMP. ATP + Cytidine <=> ADP + CMP (R00513, EC 2.7.1.48). Catalysed by uridine kinase: UCK1, UCKL1, UCK2.
- CMP => Cytidine. CMP + H2O <=> Cytidine + Orthophosphate (R00511, EC 3.1.3.5, 3.1.3.91). Catalysed by 5'-nucleotidase: 104570703, NT5C2, NT5C1B, NT5C, NT5C1A, NT5M; 5'-nucleotidase: NT5E; 7-methylguanosine nucleotidase: NT5C3A (104569102), NT5C3B (104564379).
- Cytidine => CMP. UTP + Cytidine <=> UDP + CMP (R00516). Catalysed by uridine kinase: UCK1, UCKL1, UCK2.
- CMP <=> CDP. ATP + CMP <=> ADP + CDP (R00512, EC 2.7.4.14). Catalysed by UMP-CMP kinase: CMPK1; UMP-CMP kinase 2, mitochondrial: CMPK2.
- CDP => CMP. CDP + H2O <=> CMP + Orthophosphate (R00514, EC 3.6.1.5). Catalysed by apyrase: ENTPD1, ENTPD3, ENTPD8, 104573547, 104573548.
- dCMP => dUMP. dCMP + H2O <=> dUMP + Ammonia (R01663, EC 3.5.4.12). Catalysed by dCMP deaminase: DCTD (104577380).
- dCMP => Deoxycytidine. dCMP + H2O <=> Deoxycytidine + Orthophosphate (R01664, EC 3.1.3.5, 3.1.3.89). Catalysed by 5'-nucleotidase: 104570703, NT5C2, NT5C1B, NT5C, NT5C1A, NT5M; 5'-deoxynucleotidase: HDDC2; 5'-nucleotidase: NT5E.
- Deoxycytidine => dCMP. ATP + Deoxycytidine <=> ADP + dCMP (R01666, EC 2.7.1.74). Catalysed by deoxycitidine/deoxyadenosine/deoxyguanosine kinase: 104571341, DCK (104577372).
- dCMP <=> dCDP. ATP + dCMP <=> ADP + dCDP (R01665, EC 2.7.4.14). Catalysed by UMP-CMP kinase: CMPK1; UMP-CMP kinase 2, mitochondrial: CMPK2.
- 2'-Deoxy-5-hydroxymethylcytidine-5'-diphosphate => 2'-Deoxy-5-hydroxymethylcytidine-5'-triphosphate. 2'-Deoxy-5-hydroxymethylcytidine-5'-diphosphate + ATP <=> 2'-Deoxy-5-hydroxymethylcytidine-5'-triphosphate + ADP (R00139, EC 2.7.4.6). Catalysed by nucleoside-diphosphate kinase: NME6, NME3, NME4, 104570133, NME7.
- Deoxycytidine => Deoxyuridine. Deoxycytidine + H2O <=> Deoxyuridine + Ammonia (R02485, EC 3.5.4.5). Catalysed by cytidine deaminase: CDA (104566470).
- Cytidine => CMP. GTP + Cytidine <=> GDP + CMP (R00517, EC 2.7.1.48). Catalysed by uridine kinase: UCK1, UCKL1, UCK2.
- Cytidine => CMP. dATP + Cytidine <=> dADP + CMP (R01548). Catalysed by uridine kinase: UCK1, UCKL1, UCK2.
- Cytidine => Uridine. Cytidine + H2O <=> Uridine + Ammonia (R01878, EC 3.5.4.5). Catalysed by cytidine deaminase: CDA.
- Cytidine => CMP. dGTP + Cytidine <=> dGDP + CMP (R02091). Catalysed by uridine kinase: UCK1, UCKL1, UCK2.
- Cytidine => CMP. dCTP + Cytidine <=> dCDP + CMP (R02371). Catalysed by uridine kinase: UCK1, UCKL1, UCK2.
- Cytidine => CMP. dUTP + Cytidine <=> dUDP + CMP (R02372). Catalysed by uridine kinase: UCK1, UCKL1, UCK2.
- CTP => CDP. CTP + H2O <=> CDP + Orthophosphate (R00569, EC 3.6.1.5). Catalysed by apyrase: ENTPD1, ENTPD3, ENTPD8, 104573547, 104573548.
- P1,P4-Bis(5'-uridyl) tetraphosphate => UTP. P1,P4-Bis(5'-uridyl) tetraphosphate + H2O <=> UTP + UMP (R00969, EC 3.6.1.17). Catalysed by bis(5'-nucleosidyl)-tetraphosphatase: NUDT2 (104566545).
- Pseudouridine => Pseudouridine 5'-phosphate. ATP + Pseudouridine <=> ADP + Pseudouridine 5'-phosphate (R03315, EC 2.7.1.83). Catalysed by pseudouridylate synthase / pseudouridine kinase: 104574606.

Compounds on the reference map, across all species
UDP; DNA; RNA; CMP; CTP; L-Glutamine; UTP; Urea; beta-Alanine; UMP; Uracil; CDP; 5-Phospho-alpha-D-ribose 1-diphosphate; Carbamoyl phosphate; Thymine; Thymidine; 3-Oxopropanoate; dCMP; Orotate; Uridine; (S)-Dihydroorotate; dTDP; dTMP; dUMP; Cytosine; Malonate; 5,6-Dihydrouracil; N-Carbamoyl-L-aspartate; dCTP; dTTP; dUTP; Cytidine; Deoxyuridine; 2-Deoxy-D-ribose 1-phosphate; dCDP; Barbiturate; Deoxycytidine; 3',5'-Cyclic CMP; 3-Hydroxypropanoate; Orotidine 5'-phosphate; Pseudouridine 5'-phosphate; (R)-3-Amino-2-methylpropanoate; dUDP; 3'-UMP; Carbamate; Pseudouridine; Methylmalonate; 2',3'-Cyclic CMP; 2',3'-Cyclic UMP; 5-Methylcytosine; 3-Ureidopropionate; 5-Hydroxymethyldeoxycytidylate; 5-Methylbarbiturate; 3'-CMP; P1,P4-Bis(5'-uridyl) tetraphosphate; 2'-Deoxy-5-hydroxymethylcytidine-5'-diphosphate; 2'-Deoxy-5-hydroxymethylcytidine-5'-triphosphate; 3-Oxo-3-ureidopropanoate; (Z)-3-Ureidoacrylate peracid; (Z)-3-Peroxyaminoacrylate; Aminoacrylate; Ureidoacrylate; 3-Oxo-3-ureidoisobutyrate; (R)-5,6-Dihydrothymine; (R)-3-Ureidoisobutyrate; 3',5'-Cyclic UMP

Name of this pathway: Pyrimidine metabolism - Tinamus guttatus (white-throated tinamou)
KEGG pathway tgt00240
Class: Metabolism > Nucleotide metabolism

Modules complete in this genome
- Pyrimidine degradation, uracil => beta-alanine, thymine => 3-aminoisobutanoate (M00046)
- Pyrimidine ribonucleotide biosynthesis, UMP => UDP/UTP,CDP/CTP (M00052)
- Deoxyribonucleotide biosynthesis, ADP/GDP/CDP/UDP => dATP/dGTP/dCTP/dUTP (M00053)
- Pyrimidine deoxyribonucleotide biosynthesis, UDP => dTTP (M00938)

Related pathways
- Pentose phosphate pathway; Arginine biosynthesis; Alanine, aspartate and glutamate metabolism; Valine, leucine and isoleucine degradation; beta-Alanine metabolism
